Target: A6IEV4
Organism: Rattus norvegicus (translated from human by orthology)
Evidence: text mining, prediction, high-throughput screens or automatic expansion of pathway diagrams; not curated as such by hand
Identifier: A6IEV4

Text-mined or predicted regulation:
1. Transcription factors without a cited paper, each regulates transcription of A6IEV4: A0A8I5ZMQ8, E2f4, Egr1 [PAZAR, DoRothEA confidence D]; Spi1 [ENCODE-proximal, PAZAR, DoRothEA confidence D]